AGORA2 Lachnospira pectinoschiza ERR1022401: genome-scale metabolic model of Lachnospira pectinoschiza ERR1022401 (version 2.01)
AGORA2 reconstructs the metabolism of human-associated microbes: drafts from KBase/ModelSEED refined with the DEMETER pipeline (Heinken et al. 2023, PMID 36658342).

The model has 940 reactions, 893 metabolites and 580 genes. Metabolites by compartment: cytoplasm 789, extracellular 104.
Reactions are grouped by the subsystem they have in other AGORA2 strains.

Subsystems (reactions, genes):
- Glycerophospholipid metabolism: 145, 19
- Exchange/demand reaction: 114, 113
- Transport, extracellular: 109, 69
- Fatty acid synthesis: 87, 9
- Nucleotide interconversion: 34, 26
- Cell wall biosynthesis: 30, 19
- Glycolysis/gluconeogenesis: 21, 19
- Valine, leucine, and isoleucine metabolism: 19, 11
- Vitamin B12 metabolism: 19, 11
- Peptide metabolism: 18, 3
- Folate metabolism: 17, 11
- Methionine and cysteine metabolism: 16, 16
- Pyruvate metabolism: 16, 13
- Arginine and proline metabolism: 14, 17
- Ubiquinone and other terpenoid-quinone biosynthesis: 14, 1
- NAD metabolism: 14, 9
- Terpenoid backbone biosynthesis: 14, 11
- Pyrimidine synthesis: 13, 21
- Pentose phosphate pathway: 13, 13
- Phenylalanine metabolism: 12, 14
- Aminosugar metabolism: 11, 12
- Purine synthesis: 11, 9
- Glycine, serine, alanine, and threonine metabolism: 11, 11
- Starch and sucrose metabolism: 9, 5
- Vitamin B2 metabolism: 9, 9
- Pyrimidine catabolism: 9, 6
- Purine catabolism: 8, 5
- CoA synthesis: 8, 7
- Thiamine metabolism: 8, 11
- Tryptophan metabolism: 8, 7
- Histidine metabolism: 8, 10
- Vitamin B6 metabolism: 7, 6
- Pentose and glucuronate interconversions: 7, 9
- Lysine metabolism: 6, 7
- Urea cycle: 6, 5
- Fructose and mannose metabolism: 6, 7
- Alanine and aspartate metabolism: 5, 6
- Citric acid cycle: 5, 6
- Galactose metabolism: 5, 6
- Glutamate metabolism: 5, 10
- Propanoate metabolism: 4, 6
- Nucleotide salvage pathway: 4, 3
- Cholesterol metabolism: 4, 3
- Plant polysaccharide degradation: 4, 1
- Sulfur metabolism: 3, 6
- Glutathione metabolism: 3, 4
- Glyoxylate and dicarboxylate metabolism: 3, 8
- Unassigned: 3, 3
- Tyrosine metabolism: 3, 6
- Fatty acid oxidation: 2, 3
- Respiration: 2, 9
- Biotin metabolism: 2, 4
- Nucleotide sugar metabolism: 2, 3
- Benzoate degradation: 1, 1
- Heme synthesis: 1, 1
- tRNA Charging: 1, 1
- Tetrahydrobiopterin metabolism: 1, 1
- Miscellaneous: 1, 0
- Oxidative phosphorylation: 1, 1
- Others: 1, 1
- Lipopolysaccharide biosynthesis: 1, 2
- ROS detoxification: 1, 2
- Reactions with no subsystem: 1, 0